Ribosome 30S subunit in Candidatus Gullanella endobia

Genome GCF_900048035.1 (Gammaproteobacteria); 21 of 21 orthologous groups present.

- RpsA, Ribosomal protein S1 (COG0539): FVIR_RS02115 (WP_067498376.1, 558 aa)
- RpsB, Ribosomal protein S2 (COG0052): FVIR_RS00275 (WP_067497435.1, 241 aa)
- RpsC, Ribosomal protein S3 (COG0092): FVIR_RS01665 (WP_067498138.1, 232 aa)
- RpsD, Ribosomal protein S4 or related protein (COG0522): FVIR_RS01755 (WP_067498192.1, 206 aa)
- RpsE, Ribosomal protein S5 (COG0098): FVIR_RS01720 (WP_067498171.1, 166 aa)
- RpsF, Ribosomal protein S6 (COG0360): FVIR_RS01270 (WP_067497945.1, 131 aa)
- RpsG, Ribosomal protein S7 (COG0049): FVIR_RS00170 (WP_067497383.1, 156 aa)
- RpsH, Ribosomal protein S8 (COG0096): FVIR_RS01705 (WP_067498162.1, 130 aa)
- RpsI, Ribosomal protein S9 (COG0103): FVIR_RS02000 (WP_067498314.1, 130 aa)
- RpsJ, Ribosomal protein S10 (COG0051): FVIR_RS01630 (WP_067498117.1, 103 aa)
- RpsK, Ribosomal protein S11 (COG0100): FVIR_RS01750 (WP_067498188.1, 129 aa)
- RpsL, Ribosomal protein S12 (COG0048): FVIR_RS00165 (WP_067497380.1, 124 aa)
- RpsM, Ribosomal protein S13 (COG0099): FVIR_RS01745 (WP_067498185.1, 118 aa)
- RpsN, Ribosomal protein S14 (COG0199): FVIR_RS01700 (WP_067498159.1, 101 aa)
- RpsO, Ribosomal protein S15P/S13E (COG0184): FVIR_RS01175 (WP_067497894.1, 89 aa)
- RpsP, Ribosomal protein S16 (COG0228): FVIR_RS01000 (WP_067497799.1, 82 aa)
- RpsQ, Ribosomal protein S17 (COG0186): FVIR_RS01680 (WP_067498147.1, 84 aa)
- RpsR, Ribosomal protein S18 (COG0238): FVIR_RS01260 (WP_067497940.1, 75 aa)
- RpsS, Ribosomal protein S19 (COG0185): FVIR_RS01655 (WP_067498132.1, 92 aa)
- RpsT, Ribosomal protein S20 (COG0268): FVIR_RS01145 (WP_067497880.1, 87 aa)
- RpsU, Ribosomal protein S21 (COG0828): FVIR_RS02045 (WP_067498332.1, 71 aa)
